Tetrahydrofolate interconversion in Candidatus Termititenax aidoneus

Class: One-carbon metabolism. Proteins placed by automatic annotation (unreviewed entries).

Member: glycine hydroxymethyltransferase (EC 2.1.2.1). Genes: glyA (NO1_0975, A0A388TCU8)
  (6R)-5,10-methylene-5,6,7,8-tetrahydrofolate + glycine + H2O = (6S)-5,6,7,8-tetrahydrofolate + L-serine [RHEA:15481]
Member: methylenetetrahydrofolate reductase (NADH) (EC 1.5.1.54); methylenetetrahydrofolate reductase [NAD(P)H] (EC 1.5.1.20). Genes: metF (NO1_0310, A0A388T9T1)
  (6S)-5-methyl-5,6,7,8-tetrahydrofolate + NAD(+) = (6R)-5,10-methylene-5,6,7,8-tetrahydrofolate + NADH + H(+) [RHEA:19821]
Member: methylenetetrahydrofolate dehydrogenase (NADP(+)) (EC 1.5.1.5); methenyltetrahydrofolate cyclohydrolase (EC 3.5.4.9). Genes: folD (NO1_0841, A0A388TB14)
  (6R)-5,10-methylene-5,6,7,8-tetrahydrofolate + NADP(+) = (6R)-5,10-methenyltetrahydrofolate + NADPH [RHEA:22812]
  (6R)-5,10-methenyltetrahydrofolate + H2O = (6R)-10-formyltetrahydrofolate + H(+) [RHEA:23700]
